Beta alanine biosynthesis in Sorghum bicolor

Organism: Sorghum bicolor. PlantSEED functional roles with their genes and reactions; genes were assigned by protein similarity to curated Arabidopsis enzymes.

Beta-ureidopropionase (EC 3.5.1.6)
  genes: Sobic.002G304000
  H2O + 2 H+ + 3-Ureidopropanoate => CO2 + NH3 + beta-Alanine
Dihydropyrimidine dehydrogenase (EC 1.3.1.2)
  genes: Sobic.004G246200
  NADP + Hydrouracil <=> NADPH + H+ + Uracil
Dihydropyrimidinase (EC 3.5.2.2)
  genes: Sobic.003G329400
  H2O + Hydrouracil <=> H+ + 3-Ureidopropanoate

Class: Amino acids

MetaCyc pathways covered: uracil degradation I (reductive)